# Protein homeostasis > protein quality control > Hsp60 chaperone system > Hsp60-co-chaperone (Hsp20)

Organism: Zea mays
Source: MapMan bin assignment (PLAZA 5.0)

Genes assigned to this bin (3):
- LOC100191248 (uncharacterized LOC100191248)
- LOC100216904 (uncharacterized LOC100216904)
- LOC100383971 (chaperonin10)

Identifier: 19.1.7.2
Parent bin: Protein homeostasis > protein quality control > Hsp60 chaperone system
